One subsystem of EMBL GEMs Kaistia soli DSM 19436, a genome-scale metabolic model of Kaistia soli DSM 19436: 3 reactions and 2 genes.
The model file names no subsystems; reactions are grouped by the subsystem or pathway that their identifiers have in BiGG, VMH, KEGG or MetaCyc, so a group may be only a fragment of its pathway.

1. ITP:cytidine 5'-phosphotransferase, EC 2.7.1.48
   Cytidine + ITP -> CMP + H+ + IDP  (cytosol)
   Genes: WP_073052135.1

2. Nucleoside-triphosphatase (UTP), EC 3.6.1.5
   H2O + UTP -> H+ + Phosphate + UDP  (cytosol)
   Genes: WP_084526917.1

3. Uridine kinase (ITP:Uridine), EC 2.7.1.48
   ITP + Uridine -> H+ + IDP + UMP  (cytosol)
   Genes: WP_073052135.1

Subsystem: Pyrimidine metabolism